Phosphatidylethanolamine biosynthesis in Rickettsia australis str. Cutlack

Class: Phospholipid metabolism. Proteins placed by automatic annotation (unreviewed entries).

Sub-pathway: phosphatidylethanolamine from CDP-diacylglycerol
Step 2 of 2: phosphatidylserine decarboxylase (EC 4.1.1.65). Genes: psd (MC5_06340, H8K8B9)
  a 1,2-diacyl-sn-glycero-3-phospho-L-serine + H(+) = a 1,2-diacyl-sn-glycero-3-phosphoethanolamine + CO2 [RHEA:20828]
